L-histidine degradation into L-glutamate in Martelella lutilitoris

Class: Amino-acid degradation. Proteins placed by automatic annotation (unreviewed entries).

Sub-pathway: N-formimidoyl-L-glutamate from L-histidine
Step 1 of 3: histidine ammonia-lyase (EC 4.3.1.3). Genes: hutH (FF124_00415, A0A5C4JVY2)
  L-histidine = trans-urocanate + NH4(+) [RHEA:21232]
Step 2 of 3: urocanate hydratase (EC 4.2.1.49). Genes: hutU (FF124_00405, A0A5C4JW59), FF124_01780 (A0A5C4JWM7)
  4-imidazolone-5-propanoate = trans-urocanate + H2O [RHEA:13101]
Step 3 of 3: imidazolonepropionase (EC 3.5.2.7). Genes: hutI (FF124_00420, A0A5C4JVJ2)
  4-imidazolone-5-propanoate + H2O = N-formimidoyl-L-glutamate [RHEA:23660]
